Organism: Sulfitobacter sediminilitoris. Proteins placed by automatic annotation (unreviewed entries).

Sub-pathway: L-threonine from L-aspartate
Step 1 of 5: aspartate kinase (EC 2.7.2.4). Genes: GV827_13030 (A0A6P0CDS8)
  L-aspartate + ATP = 4-phospho-L-aspartate + ADP [RHEA:23776]
Step 2 of 5: aspartate-semialdehyde dehydrogenase (EC 1.2.1.11). Genes: asd (GV827_09615, A0A6P0C919)
  L-aspartate 4-semialdehyde + phosphate + NADP(+) = 4-phospho-L-aspartate + NADPH + H(+) [RHEA:24284]
Step 5 of 5: threonine synthase (EC 4.2.3.1). Genes: GV827_12920 (A0A6P0CFS0)
  O-phospho-L-homoserine + H2O = L-threonine + phosphate [RHEA:10840]

Not placed at a step:
Other members. Genes: GV827_02080 (A0A6P0C525)

Pathway: L-threonine biosynthesis (amino-acid biosynthesis) in Sulfitobacter sediminilitoris.
